Organism: Drosophila melanogaster

Inferred computationally, by protein orthology, from the curated human pathway; names of forms and residue numbers follow that pathway's proteins.

Steps:

Reaction 1: Cyclin E:CDK2-mediated phosphorylation of RB1
CCNE:p-T160-CDK2:hypophosphorylated RB1 + 14 ATP -> 14 Homologues of hyperphosphorylated RB1 + 14 ADP + Cyclin E:p-T160-CDK2
Location: nucleoplasm
Catalysed by: CCNE:p-T160-CDK2:hypophosphorylated RB1, cyclin-dependent protein serine/threonine kinase activity (active unit: p-T160-CDK2 (Cdk2)) (EC 2.7.11.22)
Where:
  CCNE:p-T160-CDK2:hypophosphorylated RB1 = complex of monophosphorylated RB1, Cyclin E:p-T160-CDK2
  monophosphorylated RB1 = any of Homologues of p-S230-RB1, Homologues of p-S249-RB1, Homologues of p-T252-RB1, Homologues of p-S608-RB1, Homologues of p-S612-RB1, Homologues of p-S780-RB1, Homologues of p-S788-RB1, Homologues of p-S795-RB1, Homologues of p-S807-RB1, Homologues of p-S811-RB1, Homologues of p-T356-RB1, Homologues of p-T373-RB1, Homologues of p-T821-RB1, Homologues of p-T826-RB1
  Homologues of p-S230-RB1 = any of phospho-Rbf(2-928) {O-phospho-L-serine at 230}, phospho-Rbf2(2-928) {O-phospho-L-serine at 230}
  Homologues of p-S249-RB1 = any of phospho-Rbf(2-928) {O-phospho-L-serine at 249}, phospho-Rbf2(2-928) {O-phospho-L-serine at 249}
  Homologues of p-T252-RB1 = any of phospho-Rbf(2-928) {O-phospho-L-threonine at 252}, phospho-Rbf2(2-928) {O-phospho-L-threonine at 252}
  Homologues of p-S608-RB1 = any of phospho-Rbf(2-928) {O-phospho-L-serine at 608}, phospho-Rbf2(2-928) {O-phospho-L-serine at 608}
  Homologues of p-S612-RB1 = any of phospho-Rbf(2-928) {O-phospho-L-serine at 612}, phospho-Rbf2(2-928) {O-phospho-L-serine at 612}
  Homologues of p-S780-RB1 = any of phospho-Rbf(2-928) {O-phospho-L-serine at 780}, phospho-Rbf2(2-928) {O-phospho-L-serine at 780}
  Homologues of p-S788-RB1 = any of phospho-Rbf(2-928) {O-phospho-L-serine at 788}, phospho-Rbf2(2-928) {O-phospho-L-serine at 788}
  Homologues of p-S795-RB1 = any of phospho-Rbf(2-928) {O-phospho-L-serine at 795}, phospho-Rbf2(2-928) {O-phospho-L-serine at 795}
  Homologues of p-S807-RB1 = any of phospho-Rbf(2-928) {O-phospho-L-serine at 807}, phospho-Rbf2(2-928) {O-phospho-L-serine at 807}
  Homologues of p-S811-RB1 = any of phospho-Rbf(2-928) {O-phospho-L-serine at 811}, phospho-Rbf2(2-928) {O-phospho-L-serine at 811}
  Homologues of p-T356-RB1 = any of phospho-Rbf(2-928) {O-phospho-L-threonine at 356}, phospho-Rbf2(2-928) {O-phospho-L-threonine at 356}
  Homologues of p-T373-RB1 = any of phospho-Rbf(2-928) {O-phospho-L-threonine at 373}, phospho-Rbf2(2-928) {O-phospho-L-threonine at 373}
  Homologues of p-T821-RB1 = any of phospho-Rbf(2-928) {O-phospho-L-threonine at 821}, phospho-Rbf2(2-928) {O-phospho-L-threonine at 821}
  Homologues of p-T826-RB1 = any of phospho-Rbf(2-928) {O-phospho-L-threonine at 826}, phospho-Rbf2(2-928) {O-phospho-L-threonine at 826}
  Cyclin E:p-T160-CDK2 = complex of CycE(1-410), p-T160-CDK2 (Cdk2)
  p-T160-CDK2 (Cdk2): with O-phospho-L-threonine at 160
  Homologues of hyperphosphorylated RB1 = any of phospho-Rbf(2-928) {O-phospho-L-serine at 795, O-phospho-L-serine at 230, O-phospho-L-serine at 249, O-phospho-L-threonine at 252, O-phospho-L-serine at 608, O-phospho-L-serine at 612, O-phospho-L-serine at 780, O-phospho-L-serine at 788, O-phospho-L-serine at 807, O-phospho-L-serine at 811, O-phospho-L-threonine at 356, O-phospho-L-threonine at 373, O-phospho-L-threonine at 821, O-phospho-L-threonine at 826}, phospho-Rbf2(2-928) {O-phospho-L-serine at 795, O-phospho-L-serine at 230, O-phospho-L-serine at 249, O-phospho-L-threonine at 252, O-phospho-L-serine at 608, O-phospho-L-serine at 612, O-phospho-L-serine at 780, O-phospho-L-serine at 788, O-phospho-L-serine at 807, O-phospho-L-serine at 811, O-phospho-L-threonine at 356, O-phospho-L-threonine at 373, O-phospho-L-threonine at 821, O-phospho-L-threonine at 826}
References, PMID: 11416152, 24876129, 9482921, 9447971, 9891042, 10499802, 9190208, 10207050, 11032757
Follows, from another pathway: Association of Rb with Cyclin E:Cdk2 complexes
Leads on, in another pathway, to: PP2A mediated localization of RB1 protein in chromatin

Participating genes (4): Cdk2, CycE, Rbf, Rbf2

Pathway: Phosphorylation of proteins involved in G1/S transition by active Cyclin E:Cdk2 complexes
Reactome R-DME-69200

Parent pathway: Cyclin E associated events during G1/S transition

References, PMID: 12851482